Organism: Streptomyces murinus. Proteins placed by automatic annotation (unreviewed entries).

Sub-pathway: glycine from L-threonine
Step 1 of 2: L-threonine 3-dehydrogenase (EC 1.1.1.103). Genes: tdh (HDA42_006553, A0A7W3RPH8)
  L-threonine + NAD(+) = (2S)-2-amino-3-oxobutanoate + NADH + H(+) [RHEA:13161]
Step 2 of 2: glycine C-acetyltransferase (EC 2.3.1.29). Genes: kbl (HDA42_006554, A0A7W3RPK8)
  glycine + acetyl-CoA = (2S)-2-amino-3-oxobutanoate + CoA [RHEA:20736]

Pathway: L-threonine degradation via oxydo-reductase pathway (amino-acid degradation) in Streptomyces murinus.
